MapMan bin: Cell cycle organisation > organelle division > plastid division > FtsZ ring placement > MinD-interacting factor (MCD1)
Species: Musa acuminata
Database: MapMan bin assignment (PLAZA 5.0)
Identifier: 13.6.1.2.2
Parent bin: Cell cycle organisation > organelle division > plastid division > FtsZ ring placement

Genes assigned to this bin (1):
- Ma04_g36170
